Organism: Hordeum vulgare
Source: MapMan bin assignment (PLAZA 5.0)

Genes assigned to this bin (4):
Horvu_MOREX_1H01G224900, Horvu_MOREX_3H01G716700, Horvu_MOREX_6H01G250600, Horvu_MOREX_4H01G431700

MapMan bin: Secondary metabolism > phenolics > p-coumaroyl-CoA biosynthesis > phenylalanine ammonia lyase activity > substrate adaptor of regulatory SCF ubiquitin ligase (SAGL1)
Identifier: 9.2.1.1.3
Parent bin: Secondary metabolism > phenolics > p-coumaroyl-CoA biosynthesis > phenylalanine ammonia lyase activity
